Valine, leucine and isoleucine degradation - Haloarcula taiwanensis
KEGG pathway hta00280
Organism: Haloarcula taiwanensis (Prokaryotes > Archaea > Methanobacteriota > Haloarcula)
Genes are placed on KEGG's reference pathway by orthology. The organism may not use every step.
Class: Metabolism > Amino acid metabolism

## Propanoyl-CoA metabolism, propanoyl-CoA => succinyl-CoA (module M00741, complete in this genome)
Step 1: Propanoyl-CoA => (S)-Methylmalonyl-CoA. ATP + Propanoyl-CoA + HCO3- <=> ADP + Orthophosphate + (S)-Methylmalonyl-CoA (R01859, EC 6.4.1.3). Catalysed by acetyl-CoA/propionyl-CoA/long-chain acyl-CoA carboxylase, biotin carboxylase, biotin carboxyl carrier protein: BVU17_03770, BVU17_15310; acetyl-CoA/propionyl-CoA carboxylase carboxyl transferase subunit: BVU17_03780, BVU17_07475; acetyl-CoA/propionyl-CoA carboxylase, PccX subunit: BVU17_03775, BVU17_07470.
Step 2: (S)-Methylmalonyl-CoA <=> (R)-Methylmalonyl-CoA. (R)-Methylmalonyl-CoA <=> (S)-Methylmalonyl-CoA (R02765, EC 5.1.99.1). Catalysed by methylmalonyl-CoA/ethylmalonyl-CoA epimerase: BVU17_06310, BVU17_15195.
Step 3: (R)-Methylmalonyl-CoA <=> Succinyl-CoA (R00833, EC 5.4.99.2). Catalysed by methylmalonyl-CoA mutase, N-terminal domain: BVU17_06315, BVU17_09035; methylmalonyl-CoA mutase, C-terminal domain: BVU17_07615.

## Further reactions
* L-Leucine <=> 4-Methyl-2-oxopentanoate. L-Leucine + 2-Oxoglutarate <=> 4-Methyl-2-oxopentanoate + L-Glutamate (R01090, EC 2.6.1.42). Catalysed by branched-chain amino acid aminotransferase: BVU17_01575, BVU17_06620.
* Enzyme N6-(dihydrolipoyl)lysine => Enzyme N6-(lipoyl)lysine. Enzyme N6-(dihydrolipoyl)lysine + NAD+ <=> Enzyme N6-(lipoyl)lysine + NADH + H+ (R07618, EC 1.8.1.4). Catalysed by dihydrolipoyl dehydrogenase: BVU17_01005, BVU17_17460.
* 3-Methylbutanoyl-CoA => 3-Methylcrotonyl-CoA. 3-Methylbutanoyl-CoA + FAD <=> 3-Methylcrotonyl-CoA + FADH2 (R04095, EC 1.3.8.7). Catalysed by acyl-CoA dehydrogenase: BVU17_12100, BVU17_15315.
* (S)-2-Methylbutanoyl-CoA => 2-Methylbut-2-enoyl-CoA. (S)-2-Methylbutanoyl-CoA + Acceptor <=> 2-Methylbut-2-enoyl-CoA + Reduced acceptor (R03172, EC 1.3.8.7). Catalysed by acyl-CoA dehydrogenase: BVU17_12100, BVU17_15315.
* 2-Methylacetoacetyl-CoA => Propanoyl-CoA + Acetyl-CoA. Propanoyl-CoA + Acetyl-CoA <=> CoA + 2-Methylacetoacetyl-CoA (R00927, EC 2.3.1.16). Catalysed by acetyl-CoA acyltransferase: BVU17_00455, BVU17_15220.
* Acetyl-CoA <=> Acetoacetyl-CoA. 2 Acetyl-CoA <=> CoA + Acetoacetyl-CoA (R00238, EC 2.3.1.16, 2.3.1.9). Catalysed by acetyl-CoA C-acetyltransferase: BVU17_03525, BVU17_07450, BVU17_07595, BVU17_15230, BVU17_17355; acetyl-CoA acyltransferase: BVU17_00455, BVU17_15220.
* Acetyl-CoA + Acetoacetyl-CoA => (S)-3-Hydroxy-3-methylglutaryl-CoA. (S)-3-Hydroxy-3-methylglutaryl-CoA + CoA <=> Acetyl-CoA + H2O + Acetoacetyl-CoA (R01978, EC 2.3.3.10). Catalysed by hydroxymethylglutaryl-CoA synthase: BVU17_11095, BVU17_15225.
* 2-Methylpropanoyl-CoA => 2-Methylprop-2-enoyl-CoA. 2-Methylpropanoyl-CoA + Acceptor <=> 2-Methylprop-2-enoyl-CoA + Reduced acceptor (R02661, EC 1.3.8.7). Catalysed by acyl-CoA dehydrogenase: BVU17_12100, BVU17_15315.
* (S)-Methylmalonate semialdehyde => Methylmalonate. (S)-Methylmalonate semialdehyde + NAD+ + H2O <=> Methylmalonate + NADH + H+ (R03869, EC 1.2.1.3). Catalysed by aldehyde dehydrogenase (NAD+): BVU17_12080, BVU17_14125, BVU17_15250.
* L-Valine <=> 3-Methyl-2-oxobutanoic acid. L-Valine + 2-Oxoglutarate <=> 3-Methyl-2-oxobutanoic acid + L-Glutamate (R01214, EC 2.6.1.42). Catalysed by branched-chain amino acid aminotransferase: BVU17_01575, BVU17_06620.
* L-Isoleucine <=> (S)-3-Methyl-2-oxopentanoic acid. L-Isoleucine + 2-Oxoglutarate <=> (S)-3-Methyl-2-oxopentanoic acid + L-Glutamate (R02199, EC 2.6.1.42). Catalysed by branched-chain amino acid aminotransferase: BVU17_01575, BVU17_06620.

## Modules complete in this genome
* Propanoyl-CoA metabolism, propanoyl-CoA => succinyl-CoA (M00741)
